Heparin biosynthesis in Zalophus californianus

Class: Glycan metabolism. Proteins placed by automatic annotation (unreviewed entries).

Member: heparosan-N-sulfate-glucuronate 5-epimerase (EC 5.1.3.17). Genes: GLCE (A0A6J2B4L8)
  [heparosan-N-sulfate](n) = [heparan-N-sulfate](n) [RHEA:20197]
Member: [heparan sulfate]-glucosamine N-sulfotransferase (EC 2.8.2.8). Genes: NDST1 (A0A6J2DW67)
  alpha-D-glucosaminyl-[heparan sulfate](n) + 3'-phosphoadenylyl sulfate = N-sulfo-alpha-D-glucosaminyl-[heparan sulfate](n) + adenosine 3',5'-bisphosphate + 2 H(+) [RHEA:21980]
Other members. Genes: NDST2 (A0A6J2CPU0), NDST3 (A0A6J2DC17), LOC113924712 (A0A6J2DIN9)
